Organism: Rhodopila globiformis. Proteins placed by automatic annotation (unreviewed entries).

Sub-pathway: cob(II)yrinate a,c-diamide from sirohydrochlorin (anaerobic route)
Step 10 of 10: cobyrinate a,c-diamide synthase (glutamine-hydrolyzing) (EC 6.3.5.11). Genes: cbiA (CCS01_13780, A0A2S6NGJ6)
  cob(II)yrinate + 2 L-glutamine + 2 ATP + 2 H2O = cob(II)yrinate a,c diamide + 2 L-glutamate + 2 ADP + 2 phosphate + 2 H(+) [RHEA:26289]

Sub-pathway: adenosylcobalamin from cob(II)yrinate a,c-diamide
Step 2 of 7: corrinoid adenosyltransferase (EC 2.5.1.17). Genes: CCS01_13745 (A0A2S6NGP4), CCS01_07145 (A0A2S6NKQ1)
  2 cob(II)alamin + reduced [electron-transfer flavoprotein] + 2 ATP = 2 adenosylcob(III)alamin + 2 triphosphate + oxidized [electron-transfer flavoprotein] + 3 H(+) [RHEA:28671]
  2 cob(II)yrinate a,c diamide + reduced [electron-transfer flavoprotein] + 2 ATP = 2 adenosylcob(III)yrinate a,c-diamide + 2 triphosphate + oxidized [electron-transfer flavoprotein] + 3 H(+) [RHEA:11528]
Step 5 of 7: adenosylcobinamide-phosphate guanylyltransferase (EC 2.7.7.62); adenosylcobinamide kinase (EC 2.7.1.156). Genes: CCS01_13755 (A0A2S6NGJ2)
  adenosylcob(III)inamide phosphate + GTP + H(+) = adenosylcob(III)inamide-GDP + diphosphate [RHEA:22712]
  adenosylcob(III)inamide + ATP = adenosylcob(III)inamide phosphate + ADP + H(+) [RHEA:15769]
  adenosylcob(III)inamide + GTP = adenosylcob(III)inamide phosphate + GDP + H(+) [RHEA:15765]
Step 7 of 7: adenosylcobinamide-GDP ribazoletransferase (EC 2.7.8.26). Genes: cobS (CCS01_13695, A0A2S6NGI3)
  alpha-ribazole + adenosylcob(III)inamide-GDP = adenosylcob(III)alamin + GMP + H(+) [RHEA:16049]
  alpha-ribazole 5'-phosphate + adenosylcob(III)inamide-GDP = adenosylcob(III)alamin 5'-phosphate + GMP + H(+) [RHEA:23560]

Not placed at a step:
Other members. Genes: CCS01_13725 (A0A2S6NGE9), cbiM (CCS01_13775, A0A2S6NGF8), CCS01_13680 (A0A2S6NGG0), cobD (CCS01_13790, A0A2S6NGI0), CCS01_13675 (A0A2S6NGI6), cobQ (CCS01_13810, A0A2S6NGK1), CCS01_13720 (A0A2S6NGL5), CCS01_13805 (A0A2S6NGL8), cbiN (CCS01_13770, A0A2S6NGM5), CCS01_13685 (A0A2S6NGM7)

Pathway: adenosylcobalamin biosynthesis (cofactor biosynthesis) in Rhodopila globiformis.
